Mycobactin biosynthesis in Streptomyces inhibens

Class: Siderophore biosynthesis. Proteins placed by automatic annotation (unreviewed entries).

Other members. Genes: DY245_06625 (A0A371Q8P7), DY245_05840 (A0A371Q912)
